Pyrimidine metabolism - Pectobacterium polaris
KEGG pathway ppoa00240
Organism: Pectobacterium polaris (Prokaryotes > Bacteria > Enterobacteria > Pectobacterium)
Derived from the reference map by orthology, which does not show that the pathway is active here.
Only part of this genome's gene assignments is listed here.
Class: Metabolism > Nucleotide metabolism

[De novo pyrimidine biosynthesis, glutamine (+ PRPP) => UMP (module M00051, complete in this genome)]
Step 1: L-Glutamine => Carbamoyl phosphate. 2 ATP + L-Glutamine + HCO3- + H2O <=> 2 ADP + Orthophosphate + L-Glutamate + Carbamoyl phosphate (R00575, EC 6.3.5.5). Catalysed by carbamoyl-phosphate synthase large subunit: BJK05_13280; carbamoyl-phosphate synthase small subunit: BJK05_13285.
Step 2: Carbamoyl phosphate => N-Carbamoyl-L-aspartate. Carbamoyl phosphate + L-Aspartate <=> Orthophosphate + N-Carbamoyl-L-aspartate (R01397, EC 2.1.3.2). Catalysed by aspartate carbamoyltransferase catalytic subunit: BJK05_18670; aspartate carbamoyltransferase regulatory subunit: BJK05_18665.
Step 3: N-Carbamoyl-L-aspartate <=> (S)-Dihydroorotate. (S)-Dihydroorotate + H2O <=> N-Carbamoyl-L-aspartate (R01993, EC 3.5.2.3). Catalysed by dihydroorotase: BJK05_07865.
Step 4: (S)-Dihydroorotate <=> Orotate. (S)-Dihydroorotate + Quinone <=> Orotate + Hydroquinone (R01868, EC 1.3.5.2). Catalysed by dihydroorotate dehydrogenase: BJK05_03970.
Step 5: Orotate + 5-Phospho-alpha-D-ribose 1-diphosphate <=> Orotidine 5'-phosphate. Orotidine 5'-phosphate + Diphosphate <=> Orotate + 5-Phospho-alpha-D-ribose 1-diphosphate (R01870, EC 2.4.2.10). Catalysed by orotate phosphoribosyltransferase: BJK05_17265.
Step 6: Orotidine 5'-phosphate => UMP. Orotidine 5'-phosphate <=> UMP + CO2 (R00965, EC 4.1.1.23). Catalysed by orotidine-5'-phosphate decarboxylase: BJK05_06655.

[Pyrimidine deoxyribonucleotide biosynthesis, UDP => dTTP (module M00938, complete in this genome)]
Step 1: UDP => dUDP. dUDP + Thioredoxin disulfide + H2O <=> Thioredoxin + UDP (R02018, EC 1.17.4.1). Catalysed by ribonucleoside-diphosphate reductase alpha chain: BJK05_00755, BJK05_10885; ribonucleoside-diphosphate reductase beta chain: BJK05_00750, BJK05_10890.
Step 2: dUDP <=> dUTP. ATP + dUDP <=> ADP + dUTP (R02331, EC 2.7.4.6). Catalysed by nucleoside-diphosphate kinase: BJK05_10250.
Step 3: dUTP => dUMP. dUTP + H2O <=> dUMP + Diphosphate (R02100, EC 3.6.1.23). Catalysed by dUTP diphosphatase: BJK05_17275.
Step 4: dUMP => dTMP. dUMP + 5,10-Methylenetetrahydrofolate <=> Dihydrofolate + dTMP (R02101, EC 2.1.1.45). Catalysed by thymidylate synthase: BJK05_21575.
Step 5: dTMP => dTDP. ATP + dTMP <=> ADP + dTDP (R02094, EC 2.7.4.9). Catalysed by dTMP kinase: BJK05_07790.
Step 6: dTDP <=> dTTP. ATP + dTDP <=> ADP + dTTP (R02093, EC 2.7.4.6). Catalysed by nucleoside-diphosphate kinase: BJK05_10250.

[Pyrimidine ribonucleotide biosynthesis, UMP => UDP/UTP,CDP/CTP (module M00052, complete in this genome)]
Step 1: UMP <=> UDP. ATP + UMP <=> ADP + UDP (R00158, EC 2.7.4.22). Catalysed by uridylate kinase: BJK05_21810.
Step 2: UDP <=> UTP. ATP + UDP <=> ADP + UTP (R00156, EC 2.7.4.6). Catalysed by nucleoside-diphosphate kinase: BJK05_10250.
Step 3: UTP => CTP. ATP + UTP + Ammonia <=> ADP + Orthophosphate + CTP (R00571, EC 6.3.4.2). Catalysed by CTP synthase: BJK05_11940. Alternatively: ATP + UTP + L-Glutamine + H2O <=> ADP + Orthophosphate + CTP + L-Glutamate (R00573, EC 6.3.4.2). Catalysed by CTP synthase: BJK05_11940.
Step 4: CTP <=> CDP. ATP + CDP <=> ADP + CTP (R00570, EC 2.7.4.6). Catalysed by nucleoside-diphosphate kinase: BJK05_10250.

[Deoxyribonucleotide biosynthesis, ADP/GDP/CDP/UDP => dATP/dGTP/dCTP/dUTP (module M00053, complete in this genome)]
Step 1: ADP => dADP. dADP + Thioredoxin disulfide + H2O <=> Thioredoxin + ADP (R02017, EC 1.17.4.1). Catalysed by ribonucleoside-diphosphate reductase alpha chain: BJK05_00755, BJK05_10885; ribonucleoside-diphosphate reductase beta chain: BJK05_00750, BJK05_10890.
Step 2: dADP => dATP. ATP + dADP <=> ADP + dATP (R01137, EC 2.7.4.6). Catalysed by nucleoside-diphosphate kinase: BJK05_10250.
Step 3: New starting compound: GDP => dGDP. dGDP + Thioredoxin disulfide + H2O <=> GDP + Thioredoxin (R02019, EC 1.17.4.1). Catalysed by ribonucleoside-diphosphate reductase alpha chain: BJK05_00755, BJK05_10885; ribonucleoside-diphosphate reductase beta chain: BJK05_00750, BJK05_10890.
Step 4: dGDP => dGTP. ATP + dGDP <=> ADP + dGTP (R01857, EC 2.7.4.6). Catalysed by nucleoside-diphosphate kinase: BJK05_10250.
Step 5: New starting compound: CDP => dCDP. dCDP + Thioredoxin disulfide + H2O <=> Thioredoxin + CDP (R02024, EC 1.17.4.1). Catalysed by ribonucleoside-diphosphate reductase alpha chain: BJK05_00755, BJK05_10885; ribonucleoside-diphosphate reductase beta chain: BJK05_00750, BJK05_10890.
Step 6: dCDP <=> dCTP. ATP + dCDP <=> ADP + dCTP (R02326, EC 2.7.4.6). Catalysed by nucleoside-diphosphate kinase: BJK05_10250.
Step 7: New starting compound: UDP => dUDP. Reaction R02018 (BJK05_00755, BJK05_10885, BJK05_00750, BJK05_10890), as in step 1 of module M00938.
Step 8: dUDP <=> dUTP. Reaction R02331 (BJK05_10250), as in step 2 of module M00938.

[Further reactions]
* 3-Oxopropanoate => 3-Hydroxypropanoate. 3-Hydroxypropanoate + NADP+ <=> 3-Oxopropanoate + NADPH + H+ (R09289, EC 1.1.1.-). Catalysed by 3-hydroxy acid dehydrogenase / malonic semialdehyde reductase: BJK05_05265.
* Uracil => UMP. UMP + Diphosphate <=> Uracil + 5-Phospho-alpha-D-ribose 1-diphosphate (R00966, EC 2.4.2.9). Catalysed by uracil phosphoribosyltransferase: BJK05_00890.
* UMP => Uridine. UMP + H2O <=> Uridine + Orthophosphate (R00963, EC 3.1.3.5). Catalysed by 5'-nucleotidase / UDP-sugar diphosphatase: ushA (BJK05_00645).
* Uridine => UMP. ATP + Uridine <=> ADP + UMP (R00964, EC 2.7.1.48). Catalysed by uridine kinase: BJK05_01655.
* UMP => Uracil. UMP + H2O <=> Uracil + D-Ribose 5-phosphate (R12955, EC 3.2.2.10). Catalysed by pyrimidine/purine-5'-nucleotide nucleosidase: BJK05_21740.
* Uridine => UMP. UTP + Uridine <=> UDP + UMP (R00967). Catalysed by uridine kinase: BJK05_01655.
* Uridine => UMP. GTP + Uridine <=> GDP + UMP (R00968, EC 2.7.1.48). Catalysed by uridine kinase: BJK05_01655.
* Uridine => UMP. ITP + Uridine <=> IDP + UMP (R00970). Catalysed by uridine kinase: BJK05_01655.
* Uridine <=> Uracil. Uridine + Orthophosphate <=> Uracil + alpha-D-Ribose 1-phosphate (R01876, EC 2.4.2.2, 2.4.2.3). Catalysed by uridine phosphorylase: BJK05_17445; purine/pyrimidine-nucleoside phosphorylase: BJK05_00225.
* Uridine => UMP. dGTP + Uridine <=> dGDP + UMP (R01880). Catalysed by uridine kinase: BJK05_01655.
* Uridine => UMP. dTTP + Uridine <=> dTDP + UMP (R02097). Catalysed by uridine kinase: BJK05_01655.
* Uridine => UMP. dCTP + Uridine <=> dCDP + UMP (R02327). Catalysed by uridine kinase: BJK05_01655.
* Uridine => UMP. dUTP + Uridine <=> dUDP + UMP (R02332). Catalysed by uridine kinase: BJK05_01655.
* dUMP => dUDP. ATP + dUMP <=> ADP + dUDP (R02098, EC 2.7.4.9). Catalysed by dTMP kinase: BJK05_07790.
* dUMP => Deoxyuridine. dUMP + H2O <=> Deoxyuridine + Orthophosphate (R02102, EC 3.1.3.5, 3.1.3.89). Catalysed by 5'-deoxynucleotidase: BJK05_09105; 5'-nucleotidase / UDP-sugar diphosphatase: ushA.
* Deoxyuridine => dUMP. ATP + Deoxyuridine <=> ADP + dUMP (R02099, EC 2.7.1.21). Catalysed by thymidine kinase: BJK05_04940.
* Deoxyuridine <=> Uracil. Deoxyuridine + Orthophosphate <=> Uracil + 2-Deoxy-D-ribose 1-phosphate (R02484, EC 2.4.2.3, 2.4.2.4). Catalysed by uridine phosphorylase: BJK05_17445; thymidine phosphorylase: BJK05_20010.
* dTMP => Thymidine. dTMP + H2O <=> Thymidine + Orthophosphate (R01569, EC 3.1.3.5, 3.1.3.89). Catalysed by 5'-deoxynucleotidase: BJK05_09105; 5'-nucleotidase / UDP-sugar diphosphatase: ushA.
* Thymidine => dTMP. ATP + Thymidine <=> ADP + dTMP (R01567, EC 2.7.1.21). Catalysed by thymidine kinase: BJK05_04940.
* dTMP => Thymine. dTMP + H2O <=> Thymine + 2-Deoxy-D-ribose 1-phosphate (R12956, EC 3.2.2.10). Catalysed by pyrimidine/purine-5'-nucleotide nucleosidase: BJK05_21740.
* Thymidine <=> Thymine + 2-Deoxy-D-ribose 1-phosphate. Thymidine + Orthophosphate <=> Thymine + 2-Deoxy-D-ribose 1-phosphate (R01570, EC 2.4.2.2, 2.4.2.4). Catalysed by thymidine phosphorylase: BJK05_20010; purine/pyrimidine-nucleoside phosphorylase: BJK05_00225.
* dTTP => dTMP. dTTP + H2O <=> dTMP + Diphosphate (R11323, EC 3.6.1.9, 3.6.1.-). Catalysed by nucleoside triphosphate diphosphatase: BJK05_11945; nucleoside triphosphate pyrophosphatase: BJK05_17975.
* UTP => UMP. UTP + H2O <=> UMP + Diphosphate (R00662, EC 3.6.1.9, 3.6.1.-). Catalysed by nucleoside triphosphate diphosphatase: BJK05_11945; nucleoside triphosphate pyrophosphatase: BJK05_17975.
* UTP => dUTP. UTP + Formate <=> dUTP + CO2 + H2O (R11635, EC 1.1.98.6). Catalysed by ribonucleoside-triphosphate reductase (formate): BJK05_18655.
* CTP => CMP. CTP + H2O <=> CMP + Diphosphate (R00515, EC 3.6.1.9, 3.6.1.-). Catalysed by nucleoside triphosphate diphosphatase: BJK05_11945; nucleoside triphosphate pyrophosphatase: BJK05_17975.
* CMP => Cytosine. CMP + H2O <=> Cytosine + D-Ribose 5-phosphate (R00510, EC 3.2.2.10). Catalysed by pyrimidine/purine-5'-nucleotide nucleosidase: BJK05_21740.
* Cytosine <=> Cytidine. Cytidine + Orthophosphate <=> Cytosine + alpha-D-Ribose 1-phosphate (R02296, EC 2.4.2.2). Catalysed by purine/pyrimidine-nucleoside phosphorylase: BJK05_00225.
* Cytidine => CMP. ATP + Cytidine <=> ADP + CMP (R00513, EC 2.7.1.48). Catalysed by uridine kinase: BJK05_01655.
* CMP => Cytidine. CMP + H2O <=> Cytidine + Orthophosphate (R00511, EC 3.1.3.5). Catalysed by 5'-nucleotidase / UDP-sugar diphosphatase: ushA.
* Cytidine => CMP. UTP + Cytidine <=> UDP + CMP (R00516). Catalysed by uridine kinase: BJK05_01655.
* CMP <=> CDP. ATP + CMP <=> ADP + CDP (R00512, EC 2.7.4.25). Catalysed by CMP/dCMP kinase: BJK05_03680.
* dCMP => Deoxycytidine. dCMP + H2O <=> Deoxycytidine + Orthophosphate (R01664, EC 3.1.3.5, 3.1.3.89). Catalysed by 5'-deoxynucleotidase: BJK05_09105; 5'-nucleotidase / UDP-sugar diphosphatase: ushA.
* dCMP <=> dCDP. ATP + dCMP <=> ADP + dCDP (R01665, EC 2.7.4.25). Catalysed by CMP/dCMP kinase: BJK05_03680.
* 2'-Deoxy-5-hydroxymethylcytidine-5'-diphosphate => 2'-Deoxy-5-hydroxymethylcytidine-5'-triphosphate. 2'-Deoxy-5-hydroxymethylcytidine-5'-diphosphate + ATP <=> 2'-Deoxy-5-hydroxymethylcytidine-5'-triphosphate + ADP (R00139, EC 2.7.4.6). Catalysed by nucleoside-diphosphate kinase: BJK05_10250.
* Deoxycytidine => Deoxyuridine. Deoxycytidine + H2O <=> Deoxyuridine + Ammonia (R02485, EC 3.5.4.5). Catalysed by cytidine deaminase: BJK05_02635.
* dCTP => dUTP. dCTP + H2O <=> dUTP + Ammonia (R02325, EC 3.5.4.13). Catalysed by dCTP deaminase: BJK05_01660.
* Cytidine => CMP. GTP + Cytidine <=> GDP + CMP (R00517, EC 2.7.1.48). Catalysed by uridine kinase: BJK05_01655.
* Cytidine => CMP. dATP + Cytidine <=> dADP + CMP (R01548). Catalysed by uridine kinase: BJK05_01655.
* Cytidine => Uridine. Cytidine + H2O <=> Uridine + Ammonia (R01878, EC 3.5.4.5). Catalysed by cytidine deaminase: BJK05_02635.
* Cytidine => CMP. dGTP + Cytidine <=> dGDP + CMP (R02091). Catalysed by uridine kinase: BJK05_01655.
* Cytidine => CMP. dCTP + Cytidine <=> dCDP + CMP (R02371). Catalysed by uridine kinase: BJK05_01655.
* Cytidine => CMP. dUTP + Cytidine <=> dUDP + CMP (R02372). Catalysed by uridine kinase: BJK05_01655.
* CTP => dCTP. CTP + Formate <=> dCTP + CO2 + H2O (R11636, EC 1.1.98.6). Catalysed by ribonucleoside-triphosphate reductase (formate): BJK05_18655.
* 2',3'-Cyclic UMP => 3'-UMP. 2',3'-Cyclic UMP + H2O <=> 3'-UMP (R03538, EC 3.1.4.16). Catalysed by 2',3'-cyclic-nucleotide 2'-phosphodiesterase / 3'-nucleotidase: BJK05_12115, BJK05_16785.
* 3'-UMP => Uridine. 3'-UMP + H2O <=> Uridine + Orthophosphate (R01877, EC 3.1.3.6). Catalysed by 2',3'-cyclic-nucleotide 2'-phosphodiesterase / 3'-nucleotidase: BJK05_12115, BJK05_16785.
* 2',3'-Cyclic CMP => 3'-CMP. 2',3'-Cyclic CMP + H2O <=> 3'-CMP (R03929, EC 3.1.4.16). Catalysed by 2',3'-cyclic-nucleotide 2'-phosphodiesterase / 3'-nucleotidase: BJK05_12115, BJK05_16785.
* 3'-CMP => Cytidine. 3'-CMP + H2O <=> Cytidine + Orthophosphate (R02370, EC 3.1.3.6). Catalysed by 2',3'-cyclic-nucleotide 2'-phosphodiesterase / 3'-nucleotidase: BJK05_12115, BJK05_16785.

[Modules complete in this genome]
* De novo pyrimidine biosynthesis, glutamine (+ PRPP) => UMP (M00051)
* Pyrimidine ribonucleotide biosynthesis, UMP => UDP/UTP,CDP/CTP (M00052)
* Deoxyribonucleotide biosynthesis, ADP/GDP/CDP/UDP => dATP/dGTP/dCTP/dUTP (M00053)
* Pyrimidine deoxyribonucleotide biosynthesis, UDP => dTTP (M00938)
